Pathway: Glyoxylate and dicarboxylate metabolism - Actinopolyspora erythraea
KEGG pathway aey00630
Organism: Actinopolyspora erythraea (Prokaryotes > Bacteria > Actinomycetota > Actinopolyspora)
Genes are placed on KEGG's reference pathway by orthology. The organism may not use every step.
Only part of this genome's gene assignments is listed here.
Class: Metabolism > Carbohydrate metabolism

[Glyoxylate cycle (module M00012, complete in this genome)]
Step 1: Acetyl-CoA + Oxaloacetate <=> Citrate. Citrate + CoA <=> Acetyl-CoA + H2O + Oxaloacetate (R00351, EC 2.3.3.1). Catalysed by citrate synthase: CDG81_02890.
Step 2: Citrate <=> cis-Aconitate. Citrate <=> cis-Aconitate + H2O (R01325, EC 4.2.1.3). Catalysed by aconitate hydratase A / 2-methylisocitrate dehydratase: acnA (CDG81_09275).
Step 3: cis-Aconitate <=> Isocitrate. Isocitrate <=> cis-Aconitate + H2O (R01900, EC 4.2.1.3). Catalysed by aconitate hydratase A / 2-methylisocitrate dehydratase: acnA.
Step 4: Isocitrate => Glyoxylate. Isocitrate <=> Succinate + Glyoxylate (R00479, EC 4.1.3.1). Catalysed by isocitrate/methylisocitrate lyase: CDG81_06045.
Step 5: Acetyl-CoA + Glyoxylate <=> (S)-Malate. (S)-Malate + CoA <=> Acetyl-CoA + H2O + Glyoxylate (R00472, EC 2.3.3.9). Catalysed by malate synthase: CDG81_19625.
Step 6: (S)-Malate <=> Oxaloacetate. (S)-Malate + NAD+ <=> Oxaloacetate + NADH + H+ (R00342, EC 1.1.1.37). Catalysed by malate dehydrogenase: CDG81_10365.

[Propanoyl-CoA metabolism, propanoyl-CoA => succinyl-CoA (module M00741, complete in this genome)]
Step 1: Propanoyl-CoA => (S)-Methylmalonyl-CoA. ATP + Propanoyl-CoA + HCO3- <=> ADP + Orthophosphate + (S)-Methylmalonyl-CoA (R01859, EC 6.4.1.3). Catalysed by propionyl-CoA carboxylase beta subunit: CDG81_08900; acetyl-CoA/propionyl-CoA/long-chain acyl-CoA carboxylase, biotin carboxylase, biotin carboxyl carrier protein: CDG81_03775; acetyl-CoA/propionyl-CoA carboxylase carboxyl transferase subunit: CDG81_04705, CDG81_06435; propionyl-CoA/long-chain acyl-CoA carboxylase carboxyl transferase subunit: CDG81_03840; acyl-CoA carboxylase epsilon subunit: CDG81_03835.
Step 2: (S)-Methylmalonyl-CoA => (R)-Methylmalonyl-CoA. (R)-Methylmalonyl-CoA <=> (S)-Methylmalonyl-CoA (R02765, EC 5.1.99.1). Catalysed by methylmalonyl-CoA/ethylmalonyl-CoA epimerase: mce (CDG81_05345).
Step 3: (R)-Methylmalonyl-CoA <=> Succinyl-CoA (R00833, EC 5.4.99.2). Catalysed by methylmalonyl-CoA mutase: CDG81_08360, CDG81_08365.

[Further reactions]
- Acetyl-CoA => Acetoacetyl-CoA. 2 Acetyl-CoA <=> CoA + Acetoacetyl-CoA (R00238, EC 2.3.1.9). Catalysed by acetyl-CoA C-acetyltransferase: CDG81_04855, CDG81_05350, CDG81_16725, CDG81_18510, CDG81_22875.
- (2S)-Ethylmalonyl-CoA <=> (2R)-Ethylmalonyl-CoA (R09979, EC 5.1.99.1). Catalysed by methylmalonyl-CoA/ethylmalonyl-CoA epimerase: mce.
- Glycolate + Oxygen <=> Glyoxylate + Hydrogen peroxide (R00475, EC 1.1.3.15). Catalysed by glycolate dehydrogenase FAD-linked subunit: CDG81_04835; glycolate dehydrogenase iron-sulfur subunit: CDG81_04845.
- Hydrogen peroxide => Oxygen. 2 Hydrogen peroxide <=> Oxygen + 2 H2O (R00009, EC 1.11.1.6). Catalysed by catalase: CDG81_03480.
- Glycine => Ammonia. Glycine + Tetrahydrofolate + NAD+ <=> 5,10-Methylenetetrahydrofolate + Ammonia + CO2 + NADH + H+ (R01221, EC 1.4.1.27). Catalysed by glycine cleavage system P protein (glycine dehydrogenase): gcvP (CDG81_09195); dihydrolipoyl dehydrogenase: lpdA (CDG81_08295), lpdA (CDG81_16350); glycine cleavage system T protein (aminomethyltransferase): gcvT (CDG81_08195); glycine cleavage system H protein: gcvH (CDG81_04770).
- Glyoxylate => 2-Hydroxy-3-oxopropanoate. 2 Glyoxylate <=> 2-Hydroxy-3-oxopropanoate + CO2 (R00013, EC 4.1.1.47). Catalysed by tartronate-semialdehyde synthase: CDG81_19550.
- 2-Oxoglutarate + Glyoxylate => 2-Hydroxy-3-oxoadipate. 2-Hydroxy-3-oxoadipate + CO2 <=> 2-Oxoglutarate + Glyoxylate (R00474, EC 2.2.1.5). Catalysed by multifunctional 2-oxoglutarate metabolism enzyme: CDG81_04580.
- Glycolate => Glyoxylate. Glycolate + Acceptor <=> Glyoxylate + Reduced acceptor (R00476, EC 1.1.99.14). Catalysed by glycolate dehydrogenase FAD-linked subunit: CDG81_04835; glycolate dehydrogenase iron-sulfur subunit: CDG81_04845.
- L-Glutamate => L-Glutamine. ATP + L-Glutamate + Ammonia <=> ADP + Orthophosphate + L-Glutamine (R00253, EC 6.3.1.2). Catalysed by glutamine synthetase: glnA (CDG81_06740), glnA (CDG81_16415).
- D-Glycerate => 2-Phospho-D-glycerate. D-Glycerate + ATP <=> 2-Phospho-D-glycerate + ADP (R08572, EC 2.7.1.165). Catalysed by glycerate 2-kinase: CDG81_11910, CDG81_19545.
- Acetate => Acetyl-CoA. ATP + Acetate + CoA <=> AMP + Diphosphate + Acetyl-CoA (R00235, EC 6.2.1.1). Catalysed by acetyl-CoA synthetase: acs (CDG81_01220).
- N-Formylderivatives => Formate. 10-Formyltetrahydrofolate + H2O <=> Formate + Tetrahydrofolate (R00944, EC 3.5.1.10). Catalysed by formyltetrahydrofolate deformylase: purU (CDG81_02445).

[Modules complete in this genome]
- Glyoxylate cycle (M00012)
- Propanoyl-CoA metabolism, propanoyl-CoA => succinyl-CoA (M00741)
- Glycine cleavage system (M00621)
